A KEGG organism pathway
Organism: Iodobacter fluviatilis (Prokaryotes > Bacteria > Betaproteobacteria > Iodobacter)
Genes are placed on KEGG's reference pathway by orthology. The organism may not use every step.
Only part of this genome's gene assignments is listed here.

Reactions
- Tetrahydrofolate <=> 5,10-Methylenetetrahydrofolate. 5,10-Methylenetetrahydrofolate + Glycine + H2O <=> Tetrahydrofolate + L-Serine (R00945, EC 2.1.2.1). Catalysed by glycine hydroxymethyltransferase: glyA (C1H71_17225).
- Choline => Betaine aldehyde. Choline + Acceptor <=> Betaine aldehyde + Reduced acceptor (R01025, EC 1.1.99.1). Catalysed by choline dehydrogenase: betA (C1H71_19255).
- Tetrahydrofolate <=> 5,10-Methylenetetrahydrofolate. [Protein]-S8-aminomethyldihydrolipoyllysine + Tetrahydrofolate <=> Dihydrolipoylprotein + 5,10-Methylenetetrahydrofolate + Ammonia (R04125, EC 2.1.2.10). Catalysed by glycine cleavage system T protein (aminomethyltransferase): gcvT (C1H71_01725).
- 5,10-Methylenetetrahydrofolate <=> Dihydrofolate. dUMP + 5,10-Methylenetetrahydrofolate <=> Dihydrofolate + dTMP (R02101, EC 2.1.1.45). Catalysed by thymidylate synthase: C1H71_18395.
- 5,10-Methylenetetrahydrofolate => 5-Methyltetrahydrofolate. 5-Methyltetrahydrofolate + NAD+ <=> 5,10-Methylenetetrahydrofolate + NADH + H+ (R07168, EC 1.5.1.54). Catalysed by methylenetetrahydrofolate reductase (NADH): metF (C1H71_02085).
- 5,10-Methenyltetrahydrofolate => Folinic acid. Folinic acid <=> 5,10-Methenyltetrahydrofolate + H2O (R02300, EC 2.1.2.10). Catalysed by glycine cleavage system T protein (aminomethyltransferase): gcvT.
- 10-Formyltetrahydrofolate => Tetrahydrofolate. 10-Formyltetrahydrofolate + H2O <=> Formate + Tetrahydrofolate (R00944, EC 3.5.1.10). Catalysed by formyltetrahydrofolate deformylase: purU (C1H71_00415).
- 10-Formyltetrahydrofolate <=> Tetrahydrofolate. 10-Formyltetrahydrofolate + 1-(5'-Phosphoribosyl)-5-amino-4-imidazolecarboxamide <=> Tetrahydrofolate + 1-(5'-Phosphoribosyl)-5-formamido-4-imidazolecarboxamide (R04560, EC 2.1.2.3). Catalysed by phosphoribosylaminoimidazolecarboxamide formyltransferase / IMP cyclohydrolase: purH (C1H71_06890).

Other genes on the map
- gcvP (C1H71_01735): glycine cleavage system P protein (glycine dehydrogenase) [K00281; EC 1.4.4.2]
- lpdA (C1H71_12230): dihydrolipoyl dehydrogenase [K00382; EC 1.8.1.4]
- lpdA (C1H71_15620): dihydrolipoyl dehydrogenase [K00382; EC 1.8.1.4]
- gcvH (C1H71_01730): glycine cleavage system H protein [K02437]

This pathway is One carbon pool by folate - Iodobacter fluviatilis.
KEGG pathway ifl00670
Class: Metabolism > Metabolism of cofactors and vitamins

Modules complete in this genome
- Glycine cleavage system (M00621)
